Histidine metabolism in Lachnospiraceae nov ERR2221151
Subsystem of AGORA2 Lachnospiraceae nov ERR2221151, a genome-scale metabolic model of Lachnospiraceae nov ERR2221151, version 2.01. It holds 7 reactions and 17 genes.
Reactions are grouped by the subsystem they have in other AGORA2 strains.

reaction | equation | compartment | EC | gene rule | PMID
HISTP: histidinol-phosphatase | H2O + L-Histidinol phosphate → L-Histidinol + phosphate | cytoplasm | 3.1.3.15 | ERR2221151.contigs.RAST.CDS.1351 | -
HISTDOX: L-histidinol:NAD+ oxidoreductase | L-Histidinol + NAD+ ⇌ H+ + L-Histidinal + NADH | cytoplasm | - | ERR2221151.contigs.RAST.CDS.806 or ERR2221151.contigs.RAST.CDS.532 | -
HISTLOX: L-histidinal:NAD+ oxidoreductase | H2O + L-Histidinal + NAD+ → 2 H+ + L-histidine + NADH | cytoplasm | - | ERR2221151.contigs.RAST.CDS.532 or ERR2221151.contigs.RAST.CDS.806 | -
HISD: Histidase | L-histidine → Ammonium + Urocanate | cytoplasm | 4.3.1.3 | ERR2221151.contigs.RAST.CDS.810 or ERR2221151.contigs.RAST.CDS.2646 or ERR2221151.contigs.RAST.CDS.4850 or ERR2221151.contigs.RAST.CDS.1636 or ERR2221151.contigs.RAST.CDS.1632 or ERR2221151.contigs.RAST.CDS.5239 | -
URCN: Urocanase | H2O + Urocanate → 4-Imidazolone-5-propanoate | cytoplasm | 4.2.1.49 | ERR2221151.contigs.RAST.CDS.2650 or ERR2221151.contigs.RAST.CDS.5230 or ERR2221151.contigs.RAST.CDS.1195 | -
IZPN: Imidazolonepropionase | 4-Imidazolone-5-propanoate + H2O → N-Formimidoyl-L-glutamate + H+ | cytoplasm | 3.5.2.7 | ERR2221151.contigs.RAST.CDS.5231 or ERR2221151.contigs.RAST.CDS.2651 | -
INHINDH: iad[c] amidohydrolase | H2O + Indole-3-acetamide → indole-3-acetate + Ammonium | cytoplasm | 3.5.1.4 | ERR2221151.contigs.RAST.CDS.2097 or ERR2221151.contigs.RAST.CDS.2088 or ERR2221151.contigs.RAST.CDS.1572 | -